Organism: Arthrobacter alpinus. Proteins placed by automatic annotation (unreviewed entries).

Sub-pathway: sn-glycerol 3-phosphate from glycerol
Step 1 of 1: glycerol kinase (EC 2.7.1.30). Genes: glpK (AOC05_07400, A0A0M4RP58)
  glycerol + ATP = sn-glycerol 3-phosphate + ADP + H(+) [RHEA:21644]

Pathway: glycerol degradation via glycerol kinase pathway (polyol metabolism) in Arthrobacter alpinus.
